Protein modification > glycosylation > N-linked glycosylation > dolichol-phosphate-linked oligosaccharide precursor assembly > UDP-N-acetylglucosamine-phosphate transferase (ALG7)
Cucumis sativus, MapMan bin assignment (MapMan store resource 536)

Identifier: 18.1.1.4.1
Parent bin: Protein modification > glycosylation > N-linked glycosylation > dolichol-phosphate-linked oligosaccharide precursor assembly

Genes assigned to this bin (1):
- csav3_4g027630
